A KEGG organism pathway
Organism: Sinorhizobium terangae (Prokaryotes > Bacteria > Alphaproteobacteria > Sinorhizobium)
The steps and any description are KEGG's general ones. This genome's genes are matched to them by orthology.

## Reaction sequence 1 (genes listed for only part of it)
(1) L-Glutamate => 4-Aminobutanoate. Reaction R00261. No gene is listed for this step.
(2) 4-Aminobutanoate <=> Succinate semialdehyde. 4-Aminobutanoate + 2-Oxoglutarate <=> Succinate semialdehyde + L-Glutamate (R01648, EC 2.6.1.19). Catalysed by 4-aminobutyrate aminotransferase: QA637_24125.
(3) Succinate semialdehyde => Succinate. Succinate semialdehyde + NAD+ + H2O <=> Succinate + NADH + H+ (R00713, EC 1.2.1.16). Catalysed by succinate-semialdehyde dehydrogenase / glutarate-semialdehyde dehydrogenase: gabD (QA637_16775), QA637_21985, QA637_24130, QA637_25495. Alternatively: Succinate semialdehyde + NADP+ + H2O <=> Succinate + NADPH + H+ (R00714, EC 1.2.1.16, 1.2.1.79). Catalysed by succinate-semialdehyde dehydrogenase / glutarate-semialdehyde dehydrogenase: gabD, QA637_21985, QA637_24130, QA637_25495.

## Further reactions
L-Glutamate <=> Ammonia + 2-Oxoglutarate. L-Glutamate + NAD+ + H2O <=> 2-Oxoglutarate + Ammonia + NADH + H+ (R00243, EC 1.4.1.2, 1.4.1.3). Catalysed by glutamate dehydrogenase (NAD(P)+): QA637_29510; glutamate dehydrogenase: QA637_16585.
L-Glutamate <=> Ammonia + 2-Oxoglutarate. L-Glutamate + NADP+ + H2O <=> 2-Oxoglutarate + Ammonia + NADPH + H+ (R00248, EC 1.4.1.13, 1.4.1.3). Catalysed by glutamate dehydrogenase (NAD(P)+): QA637_29510; glutamate synthase (NADPH) large chain: gltB (QA637_14260); glutamate synthase (NADPH) small chain: QA637_14255.
L-Glutamine + 2-Oxoglutarate => L-Glutamate. 2 L-Glutamate + NADP+ <=> L-Glutamine + 2-Oxoglutarate + NADPH + H+ (R00114, EC 1.4.1.13). Catalysed by glutamate synthase (NADPH) large chain: gltB; glutamate synthase (NADPH) small chain: QA637_14255.
L-Glutamate => L-Glutamine. ATP + L-Glutamate + Ammonia <=> ADP + Orthophosphate + L-Glutamine (R00253, EC 6.3.1.2). Catalysed by glutamine synthetase: QA637_01575, glnA (QA637_06325), QA637_11125, QA637_12915, glnA (QA637_26725), QA637_26870.
L-Glutamine => Ammonia + L-Glutamate. L-Glutamine + H2O <=> L-Glutamate + Ammonia (R00256, EC 3.5.1.2, 6.3.5.5). Catalysed by glutaminase: QA637_07520; carbamoyl-phosphate synthase large subunit: carB (QA637_06700), QA637_20655; carbamoyl-phosphate synthase small subunit: carA (QA637_11595); phosphoribosylformylglycinamidine synthase subunit PurQ / glutaminase: purQ (QA637_07440).
L-Glutamine => Carbamoyl phosphate. 2 ATP + L-Glutamine + HCO3- + H2O <=> 2 ADP + Orthophosphate + L-Glutamate + Carbamoyl phosphate (R00575, EC 6.3.5.5). Catalysed by carbamoyl-phosphate synthase large subunit: carB, QA637_20655; carbamoyl-phosphate synthase small subunit: carA.
L-Glutamine => D-Glucosamine 6-phosphate. L-Glutamine + D-Fructose 6-phosphate <=> L-Glutamate + D-Glucosamine 6-phosphate (R00768, EC 2.6.1.16). Catalysed by glutamine---fructose-6-phosphate transaminase (isomerizing): glmS (QA637_06275), QA637_17715, glmS (QA637_29250).
L-Glutamine => 5-Phosphoribosylamine. 5-Phosphoribosylamine + Diphosphate + L-Glutamate <=> L-Glutamine + 5-Phospho-alpha-D-ribose 1-diphosphate + H2O (R01072, EC 2.4.2.14). Catalysed by amidophosphoribosyltransferase: purF (QA637_03770).
(S)-1-Pyrroline-5-carboxylate <=> L-Glutamate. (S)-1-Pyrroline-5-carboxylate + NAD+ + 2 H2O <=> L-Glutamate + NADH + H+ (R00707, EC 1.2.1.88). Catalysed by RHH-type transcriptional regulator, proline utilization regulon repressor / proline dehydrogenase / delta 1-pyrroline-5-carboxylate dehydrogenase: putA (QA637_00510).
(S)-1-Pyrroline-5-carboxylate <=> L-Glutamate. (S)-1-Pyrroline-5-carboxylate + NADP+ + 2 H2O <=> L-Glutamate + NADPH + H+ (R00708, EC 1.2.1.88). Catalysed by RHH-type transcriptional regulator, proline utilization regulon repressor / proline dehydrogenase / delta 1-pyrroline-5-carboxylate dehydrogenase: putA.
Pyruvate => L-Alanine. L-Alanine + NAD+ + H2O <=> Pyruvate + Ammonia + NADH + H+ (R00396, EC 1.4.1.1). Catalysed by alanine dehydrogenase: ald (QA637_06470).
L-Alanine => Pyruvate. L-Alanine + Glyoxylate <=> Pyruvate + Glycine (R00369, EC 2.6.1.44). Catalysed by alanine-glyoxylate transaminase / serine-glyoxylate transaminase / serine-pyruvate transaminase: QA637_13130.
L-Aspartate <=> Oxaloacetate. L-Aspartate + 2-Oxoglutarate <=> Oxaloacetate + L-Glutamate (R00355, EC 2.6.1.1). Catalysed by aspartate aminotransferase: QA637_11620, QA637_16445, QA637_30215.
L-Aspartate => Oxaloacetate. L-Aspartate + H2O + Oxygen <=> Oxaloacetate + Ammonia + Hydrogen peroxide (R00357, EC 1.4.3.16). Catalysed by L-aspartate oxidase: QA637_03640.
L-Aspartate <=> D-Aspartate (R00491, EC 5.1.1.13). Catalysed by aspartate racemase: QA637_06920, QA637_06930, QA637_10385.
L-Aspartate <=> L-Asparagine. ATP + L-Aspartate + L-Glutamine + H2O <=> AMP + Diphosphate + L-Asparagine + L-Glutamate (R00578, EC 6.3.5.4). Catalysed by asparagine synthase (glutamine-hydrolysing): asnB (QA637_17260).
L-Aspartate => N6-(1,2-Dicarboxyethyl)-AMP. GTP + IMP + L-Aspartate <=> GDP + Orthophosphate + N6-(1,2-Dicarboxyethyl)-AMP (R01135, EC 6.3.4.4). Catalysed by adenylosuccinate synthase: QA637_13800.
N6-(1,2-Dicarboxyethyl)-AMP => Fumarate. N6-(1,2-Dicarboxyethyl)-AMP <=> Fumarate + AMP (R01083, EC 4.3.2.2). Catalysed by adenylosuccinate lyase: purB (QA637_07400).
L-Aspartate => N-Carbamoyl-L-aspartate. Carbamoyl phosphate + L-Aspartate <=> Orthophosphate + N-Carbamoyl-L-aspartate (R01397, EC 2.1.3.2). Catalysed by aspartate carbamoyltransferase catalytic subunit: QA637_04680.
L-Aspartate => N-(L-Arginino)succinate. ATP + L-Citrulline + L-Aspartate <=> AMP + Diphosphate + N-(L-Arginino)succinate (R01954, EC 6.3.4.5). Catalysed by argininosuccinate synthase: QA637_16235.
N-(L-Arginino)succinate => Fumarate. N-(L-Arginino)succinate <=> Fumarate + L-Arginine (R01086, EC 4.3.2.1). Catalysed by argininosuccinate lyase: argH (QA637_13435).

## Compounds on the reference map, across all species
Ammonia; Pyruvate; L-Glutamate; 2-Oxoglutarate; Oxaloacetate; L-Alanine; Succinate; L-Aspartate; L-Glutamine; Fumarate; L-Asparagine; Citrate; Carbamoyl phosphate; Succinate semialdehyde; 4-Aminobutanoate; D-Glucosamine 6-phosphate; D-Aspartate; N-Carbamoyl-L-aspartate; 2-Oxoglutaramate; N-Acetyl-L-aspartate; 2-Oxosuccinamate; 5-Phosphoribosylamine; N-(L-Arginino)succinate; N6-(1,2-Dicarboxyethyl)-AMP; (S)-1-Pyrroline-5-carboxylate; N-Acetylaspartylglutamate; beta-Citryl-L-glutamate; N-Acetylaspartylglutamylglutamate

The pathway described above: Alanine, aspartate and glutamate metabolism - Sinorhizobium terangae
KEGG pathway steg00250
Class: Metabolism > Amino acid metabolism

## Related pathways
Glycolysis / Gluconeogenesis; Citrate cycle (TCA cycle); Arginine biosynthesis; Purine metabolism; Pyrimidine metabolism; Glycine, serine and threonine metabolism; Monobactam biosynthesis; Lysine biosynthesis; Arginine and proline metabolism; Histidine metabolism; beta-Alanine metabolism; Cyanoamino acid metabolism; D-Amino acid metabolism; Glutathione metabolism; Amino sugar and nucleotide sugar metabolism; Pyruvate metabolism; Glyoxylate and dicarboxylate metabolism; Butanoate metabolism; C5-Branched dibasic acid metabolism; Nicotinate and nicotinamide metabolism; Pantothenate and CoA biosynthesis; Porphyrin metabolism; Nitrogen metabolism
